# RNA processing > messenger ribonucleoparticle (mRNP) export > mRNP remodeling > regulatory factor (LNO1)

Organism: Lonicera japonica
Source: MapMan bin assignment (PLAZA 5.0)

Genes assigned to this bin (2):
- Lj2A889G19
- Lj2A889T20

Identifier: 16.10.3.3
Parent bin: RNA processing > messenger ribonucleoparticle (mRNP) export > mRNP remodeling
